# Phytohormone action > auxin > conjugation and degradation > indole-3-acetic acid carboxyl methyltransferase (MES17)

Organism: Phyllostachys edulis
Source: MapMan bin assignment (PLAZA 5.0)

Genes assigned to this bin (2):
- PH02Gene17531
- PH02Gene43953

Identifier: 11.2.3.2
Parent bin: Phytohormone action > auxin > conjugation and degradation
